One subsystem of 2725477.13 (emmamglass/ProbioticsAndWomensHealth), a genome-scale metabolic model of Pseudomonas tohonis: 27 reactions and 72 genes.
The model file names no subsystems; reactions are grouped by the subsystem or pathway that their identifiers have in BiGG, VMH, KEGG or MetaCyc, so a group may be only a fragment of its pathway.
The model names genes by KEGG entries, such as nfa:NFA_35620. These are probably homologs, not this organism's own genes.

1. ALCOHOL-DEHYDROG-RXN, EC 1.1.1.1, 1.1.1.71
   Ethanol + NAD ⇌ NADH + H+ + Acetaldehyde  (cytosol)
   Genes: nfa:NFA_35620 or strf:ASR50_32600 or pcq:PcP3B5_47450 or lfu:HR49_11570 or pre:PCA10_55840 or gfe:Gferi_05060 or actn:L083_3613 or bpt:Bpet3517 or bky:D1093_07110 or reh:H16_B1699 or pset:THL1_2871 or scl:sce0475 or lys:LBYS11_11750

2. Aldehyde Dehydrogenase, Putative / Antiquitin, Putative, EC 1.2.1.3, 1.2.1.4, 1.2.1.5
   H2O + NADP + Acetaldehyde ⇌ NADPH + Acetate + 2 H+  (cytosol)
   Genes: pset:THL1_822 or pre:PCA10_31320

3. Acetyl-Coa Synthetase, EC 6.2.1.1
   ATP + CoA + Acetate → PPi + AMP + Acetyl-CoA + H+  (cytosol)
   Genes: pre:PCA10_32440 or pset:THL1_4296 or hyb:Q5W_03760 or pre:PCA10_48950 or pcon:B0A89_14370

4. DIHYDLIPACETRANS-RXN, EC 2.3.1.12
   Dihydrolipoamide + Acetyl-CoA ⇌ S-Acetyldihydrolipoamide + CoA  (cytosol)
   Genes: pall:UYA_02670 or pset:THL1_4745 or pap:PSPA7_0935

5. 2-(alpha-Hydroxyethyl)thiamine diphosphate:lipoamide, EC 1.2.4.1
   Lipoamide + 2-Hydroxyethyl-ThPP ⇌ TPP + S-Acetyldihydrolipoamide  (cytosol)
   Genes: pre:PCA10_47370 or ppd:Ppro_1027 or psos:POS17_0502 or pre:PCA10_47380

6. pyruvate dehydrogenase E1 component alpha subunit, EC 1.2.4.1, 2.2.1.6, 4.1.1.1
   TPP + Pyruvate + H+ → 2-Hydroxyethyl-ThPP + CO2  (cytosol)
   Genes: pre:PCA10_47370 or palc:A0T30_06025 or ppd:Ppro_1027 or psos:POS17_0502 or pre:PCA10_47380 or rub:GBA63_11955 or pdr:H681_20870 or pcq:PcP3B5_44290 or ppuu:PputUW4_00877

7. Aldehyde Dehydrogenase, Putative (Aldh), EC 1.2.1.3, 1.2.1.5
   H2O + NAD + Acetaldehyde ⇌ NADH + Acetate + 2 H+  (cytosol)
   Genes: bxe:Bxe_A0172 or pre:PCA10_51510 or sld:T261_0279

8. Phosphoglucomutase, EC 5.4.2.2, 5.4.2.5
   Glucose-1-phosphate ⇌ D-glucose-6-phosphate  (cytosol)
   Genes: pset:THL1_5616 or salx:SALLE_v1c03860

9. Glucose-6-Phosphate Isomerase, EC 5.1.3.15, 5.3.1.9
   D-glucose-6-phosphate ⇌ beta-D-Glucose 6-phosphate  (cytosol)
   Genes: tee:Tel_06775 or pre:PCA10_48920 or xsa:SB85_13350 or stek:AXG53_18125 or palc:A0T30_01225 or splb:SFPGR_17730

10. Glucokinase, EC 2.7.1.1, 2.7.1.2
   ATP + beta-D-Glucose ⇌ ADP + H+ + beta-D-Glucose 6-phosphate  (cytosol)
   Genes: upv:EJN92_03410 or upi:EJG51_007175 or pbh:AAW51_3022 or pand:DRB87_05290 or jal:BZG29_12375 or pset:THL1_1520

11. Glucose-6-Phosphate Isomerase, EC 5.3.1.9
   beta-D-Glucose 6-phosphate ⇌ D-fructose-6-phosphate  (cytosol)
   Genes: pre:PCA10_48920

12. ATP:alpha-D-glucose 6-phosphotransferase, EC 2.7.1.1, 2.7.1.2
   ATP + ALPHA-D-GLUCOSE ⇌ ADP + H+ + 6-O-phosphonato-alpha-D-glucopyranose  (cytosol)
   Genes: upv:EJN92_03410 or upi:EJG51_007175 or pbh:AAW51_3022 or pand:DRB87_05290 or jal:BZG29_12375 or pset:THL1_1520

13. RXN-6182, EC 5.3.1.9
   6-O-phosphonato-alpha-D-glucopyranose ⇌ 6-O-phosphonato-beta-D-fructofuranose  (cytosol)
   Genes: pre:PCA10_48920

14. D-fructose 1,6-diphosphatase, EC 3.1.3.11
   H2O + 1,6-di-O-phosphonato-beta-D-fructofuranose ⇌ Phosphate + 6-O-phosphonato-beta-D-fructofuranose  (cytosol)
   Genes: pre:PCA10_53170

15. 1,6-Diphosphofructose aldolase, EC 4.1.2.13
   1,6-di-O-phosphonato-beta-D-fructofuranose ⇌ Glycerone-phosphate + Glyceraldehyde3-phosphate  (cytosol)
   Genes: pmk:MDS_0497 or sur:STAUR_3225

16. Triosephosphate Isomerase, EC 5.3.1.1
   Glyceraldehyde3-phosphate ⇌ Glycerone-phosphate  (cytosol)
   Genes: pset:THL1_4923

17. 3-phosphoglyceraldehyde dehydrogenase, EC 1.2.1.12, 1.2.1.59
   NAD + Phosphate + Glyceraldehyde3-phosphate ⇌ 1,3-Bisphospho-D-glycerate + NADH + H+  (cytosol)
   Genes: pre:PCA10_16110 or ppse:BN5_1393

18. 3-PGK, EC 2.7.2.3
   ATP + 3-Phosphoglycerate ⇌ ADP + 1,3-Bisphospho-D-glycerate  (cytosol)
   Genes: dsd:GD606_04755 or pset:THL1_323

19. D-glyceraldehyde 3-phosphate:NADP+ oxidoreductase, EC 1.2.1.9
   H2O + NADP + Glyceraldehyde3-phosphate ⇌ NADPH + 2 H+ + 3-Phosphoglycerate  (cytosol)
   Genes: pset:THL1_1533

20. 2-Phospho-D-glycerate 2,3-phosphomutase, EC 5.4.2.1, 5.4.2.11, 5.4.2.12
   3-Phosphoglycerate ⇌ 2-Phospho-D-glycerate  (cytosol)
   Genes: rhod:AOT96_21675 or pset:THL1_5385 or mtp:Mthe_0987

21. 14-3-2-protein, EC 4.2.1.11
   2-Phospho-D-glycerate ⇌ H2O + Phosphoenolpyruvate  (cytosol)
   Genes: pfla:Pflav_081640 or pfv:Psefu_3412

22. ATP:oxaloacetate carboxy-lyase (transphosphorylating), EC 4.1.1.49
   ATP + Oxaloacetate ⇌ ADP + CO2 + Phosphoenolpyruvate  (cytosol)
   Genes: pre:PCA10_54120

23. Gtp:Oxaloacetate Carboxy-Lyase (Adding Gtp;Phosphoenolpyruvate-Forming), EC 4.1.1.32
   Oxaloacetate + GTP ⇌ CO2 + GDP + Phosphoenolpyruvate  (cytosol)
   Genes: tbm:BK010_04020 or tbz:BK011_03200

24. ATP:pyruvate 2-O-phosphotransferase, EC 2.7.1.40
   ADP + Phosphoenolpyruvate + H+ ⇌ ATP + Pyruvate  (cytosol)
   Genes: pset:THL1_4675 or pset:THL1_1895

25. Ethanol:Cytochrome C Oxidoreductase, EC 1.1.2.8
   Pyrroloquinoline-quinone + Ethanol → Acetaldehyde + PQQH2  (cytosol)
   Genes: pre:PCA10_31390 or pcq:PcP3B5_36440

26. Itp:Oxaloacetate Carboxy-Lyase (Adding Itp; Phosphoenolpyruvate-Forming), EC 4.1.1.32
   Oxaloacetate + ITP → CO2 + Phosphoenolpyruvate + IDP  (cytosol)
   Genes: tbm:BK010_04020 or tbz:BK011_03200

27. Enzyme N6-(Dihydrolipoyl)Lysine:Nad+ Oxidoreductase; Dihydrolipoyl Dehydrogenase, EC 1.8.1.4
   NAD + Dihydrolipoamide-E ⇌ NADH + H+ + Enzyme N6-(lipoyl)lysine  (cytosol)
   Genes: pmk:MDS_1155 or pre:PCA10_21700

Genes: rhod:AOT96_21675, pset:THL1_5385, mtp:Mthe_0987, nfa:NFA_35620, strf:ASR50_32600, pcq:PcP3B5_47450, lfu:HR49_11570, pre:PCA10_55840, gfe:Gferi_05060, actn:L083_3613, bpt:Bpet3517, bky:D1093_07110, reh:H16_B1699, pset:THL1_2871, scl:sce0475, lys:LBYS11_11750, pset:THL1_5616, salx:SALLE_v1c03860, tee:Tel_06775, pre:PCA10_48920, xsa:SB85_13350, stek:AXG53_18125, palc:A0T30_01225, splb:SFPGR_17730, pre:PCA10_32440, pset:THL1_4296, hyb:Q5W_03760, pre:PCA10_48950, pcon:B0A89_14370, pre:PCA10_16110, ppse:BN5_1393, upv:EJN92_03410, upi:EJG51_007175, pbh:AAW51_3022, pand:DRB87_05290, jal:BZG29_12375, pset:THL1_1520, pset:THL1_822, pre:PCA10_31320, pmk:MDS_0497, sur:STAUR_3225, dsd:GD606_04755, pset:THL1_323, pall:UYA_02670, pset:THL1_4745, pap:PSPA7_0935, pre:PCA10_47370, palc:A0T30_06025, ppd:Ppro_1027, psos:POS17_0502, pre:PCA10_47380, rub:GBA63_11955, pdr:H681_20870, pcq:PcP3B5_44290, ppuu:PputUW4_00877, pre:PCA10_31390, pcq:PcP3B5_36440, pre:PCA10_54120, bxe:Bxe_A0172, pre:PCA10_51510, sld:T261_0279, tbm:BK010_04020, tbz:BK011_03200, pre:PCA10_53170, pmk:MDS_1155, pre:PCA10_21700, pset:THL1_4675, pset:THL1_1895, pset:THL1_1533, pset:THL1_4923, pfla:Pflav_081640, pfv:Psefu_3412

Subsystem: Glycolysis / Gluconeogenesis